EMBL GEMs Nostoc calcicola FACHB 389: Galactose metabolism
Organism: Nostoc calcicola FACHB 389
3 reactions.
The model file names no subsystems; reactions are grouped by the subsystem or pathway that their identifiers have in BiGG, VMH, KEGG or MetaCyc, so a group may be only a fragment of its pathway.

1. Galactose 1 phosphate uridylyltransferase (GALT), EC 2.7.7.64
   Alpha-D-Galactose 1-phosphate + H+ + UTP ⇌ Diphosphate + UDPgalactose  (cytosol)

2. Beta-glucuronidase (tryptophanyl) (GLCAASE3)
   H2O + Tryptophanyl-beta-D-glucuronide → D-Glucuronate + H+ + L-Tryptophan  (cytosol)

3. Glucuronosyltransferase (tryptophanyl) (GLCURT)
   L-Tryptophan + UDP-D-glucuronate ⇌ UDP + Tryptophanyl-beta-D-glucuronide  (cytosol)